Organism: Spirodela polyrhiza
Source: MapMan bin assignment (MapMan store resource 545)

Genes assigned to this bin (1):
- spipo4g0015300

MapMan bin: Cell division > DNA replication > telomere replication > telomerase ribonucleoprotein complex > associated TERT:POT-interacting component ARM
Identifier: 13.1.5.1.3
Parent bin: Cell division > DNA replication > telomere replication > telomerase ribonucleoprotein complex
